L-phenylalanine biosynthesis II

Organism: Oryza meridionalis
Source: OmeridionalisCyc enzyme list, placed on PMN pathways by enzyme name (computationally predicted pathway/genome database)

Reaction steps:
1. chorismate => prephenate (EC 5.4.99.5; CHORISMATEMUT-RXN)
   enzyme: chorismate mutase, encoded by OMERI01G15730, OMERI08G13450, OMERI01G29040, OMERI02G07030
2. prephenate + L-glutamate <=> L-arogenate + 2-oxoglutarate (EC 2.6.1.79; PREPHENATE-TRANSAMINE-RXN)
   no enzyme is linked to this step in the database
3. H+ + L-arogenate => CO2 + H2O + L-phenylalanine (EC 4.2.1.91; CARBOXYCYCLOHEXADIENYL-DEHYDRATASE-RXN)
   enzyme: arogenate dehydratase, encoded by OMERI07G12340, OMERI01G26040, OMERI01G26060, OMERI09G07380, OMERI04G10220, OMERI10G12810

Genes (10): OMERI01G15730, OMERI08G13450, OMERI01G29040, OMERI02G07030, OMERI07G12340, OMERI01G26040, OMERI01G26060, OMERI09G07380, OMERI04G10220, OMERI10G12810

Identifier: PWY-3462
Pathway class: L-phenylalanine Biosynthesis
Part of: superpathway of L-phenylalanine and L-tyrosine biosynthesis
Evidence in the reference record: computational

Summary (from the reference record of this pathway):
The three aromatic amino acids, tryptophan, tyrosine, and phenylalanine, derived from the common precursor chorismate, are not only constituents of proteins but also precursors of many secondary metabolites found in plants. There are two possible routes to synthesize phenylalanine from the intermediate prephenate: via arogenate by the activity of prephenate aminotransferase or via phenylpyruvate by the activity of prephenate dehydratase. The phenylpyruvate route has been confirmed in many microorganisms including E.coli and yeast. However, compiling evidence suggests that many plants employ the arogenate route. There is so far no evidence for the phenylpyruvate route in plants. Prephenate dehydratase has never been detected in any plants. Yet, the two alternative routes have been reported co-exist in many microorganisms. Arogenate is the branch-point and the immediate precursor for the synthesis of both tyrosine and phenylalanine. Arogenate dehydratase is the key enzyme channeling arogenate towards phenylalanine synthesis. Its activity is strongly feedback inhibited by phenylalanine.
